Vitamin B6 metabolism - Lacunisphaera limnophila
KEGG pathway obg00750
Organism: Lacunisphaera limnophila (Prokaryotes > Bacteria > Verrucomicrobiota > Lacunisphaera)
The steps and any description are KEGG's general ones. This genome's genes are matched to them by orthology.
Class: Metabolism > Metabolism of cofactors and vitamins

## Pyridoxal phosphate biosynthesis, erythrose-4P => pyridoxal-P (module M00124, partly present)
Step 1: D-Erythrose 4-phosphate <=> 4-Phospho-D-erythronate. Reaction R01825. No gene is listed for this step.
Step 2: 4-Phospho-D-erythronate <=> 2-Oxo-3-hydroxy-4-phosphobutanoate. Reaction R04210. No gene is listed for this step.
Step 3: 2-Oxo-3-hydroxy-4-phosphobutanoate <=> O-Phospho-4-hydroxy-L-threonine. Reaction R05085. No gene is listed for this step.
Step 4: O-Phospho-4-hydroxy-L-threonine => 2-Amino-3-oxo-4-phosphonooxybutyrate. O-Phospho-4-hydroxy-L-threonine + NAD+ <=> 2-Amino-3-oxo-4-phosphonooxybutyrate + NADH + H+ (R05681, EC 1.1.1.262). Catalysed by 4-hydroxythreonine-4-phosphate dehydrogenase: pdxA2 (Verru16b_02383), pdxA (Verru16b_01737).
Step 5: 2-Amino-3-oxo-4-phosphonooxybutyrate => 3-Amino-2-oxopropyl phosphate. 2-Amino-3-oxo-4-phosphonooxybutyrate <=> 3-Amino-2-oxopropyl phosphate + CO2 (R07406, EC 1.1.1.262). Catalysed by 4-hydroxythreonine-4-phosphate dehydrogenase: pdxA2, pdxA.
Step 6: 3-Amino-2-oxopropyl phosphate => Pyridoxine phosphate. 3-Amino-2-oxopropyl phosphate + 1-Deoxy-D-xylulose 5-phosphate <=> Pyridoxine phosphate + Orthophosphate + 2 H2O (R05838, EC 2.6.99.2). Catalysed by pyridoxine 5-phosphate synthase: pdxJ (Verru16b_00442).
Step 7: Pyridoxine phosphate => Pyridoxal phosphate. Pyridoxine phosphate + Oxygen <=> Hydrogen peroxide + Pyridoxal phosphate (R00278, EC 1.4.3.5). Catalysed by pyridoxamine 5'-phosphate oxidase: pdxH_1 (Verru16b_01033), pdxH_2 (Verru16b_01076).

## Further reactions
O-Phospho-4-hydroxy-L-threonine => 4-Hydroxy-L-threonine. O-Phospho-4-hydroxy-L-threonine + H2O <=> 4-Hydroxy-L-threonine + Orthophosphate (R05086, EC 4.2.3.1). Catalysed by threonine synthase: thrC (Verru16b_02770).
Pyridoxine <=> Pyridoxal. Pyridoxine + Oxygen <=> Pyridoxal + Hydrogen peroxide (R01711, EC 1.4.3.5). Catalysed by pyridoxamine 5'-phosphate oxidase: pdxH_1, pdxH_2.
Pyridoxamine phosphate => Pyridoxal phosphate. Pyridoxamine phosphate + H2O + Oxygen <=> Pyridoxal phosphate + Ammonia + Hydrogen peroxide (R00277, EC 1.4.3.5). Catalysed by pyridoxamine 5'-phosphate oxidase: pdxH_1, pdxH_2.
Pyridoxamine <=> Pyridoxal. Pyridoxamine + H2O + Oxygen <=> Pyridoxal + Ammonia + Hydrogen peroxide (R01710, EC 1.4.3.5). Catalysed by pyridoxamine 5'-phosphate oxidase: pdxH_1, pdxH_2.
